Organism: Antrihabitans cavernicola. Proteins placed by automatic annotation (unreviewed entries).

Sub-pathway: pyridoxine 5'-phosphate from D-erythrose 4-phosphate
Step 3 of 5: phosphoserine transaminase (EC 2.6.1.52). Genes: serC (FOY51_20045, A0A5A7S994)
  O-phospho-L-serine + 2-oxoglutarate = 3-phosphooxypyruvate + L-glutamate [RHEA:14329]
  4-(phosphooxy)-L-threonine + 2-oxoglutarate = (R)-3-hydroxy-2-oxo-4-phosphooxybutanoate + L-glutamate [RHEA:16573]

Pathway: pyridoxine 5'-phosphate biosynthesis (cofactor biosynthesis) in Antrihabitans cavernicola.
